MapMan bin: Multi-process regulation > circadian clock system > morning element regulation
Species: Arabidopsis thaliana
Database: MapMan bin assignment (MapMan store resource 532)
Identifier: 27.1.5
Parent bin: Multi-process regulation > circadian clock system
Child terms with annotated genes: Multi-process regulation > circadian clock system > morning element regulation > activation factor (LWD) (2); Multi-process regulation > circadian clock system > morning element regulation > activation factor (TCP20) (1); Multi-process regulation > circadian clock system > morning element regulation > repression factor (CHE) (2); Multi-process regulation > circadian clock system > morning element regulation > repression factor (TZP) (1)

Multi-process regulation > circadian clock system > morning element regulation > activation factor (LWD) (2):
- ATAN11 (Transducin/WD40 repeat-like superfamily protein)
- LWD2 (Transducin/WD40 repeat-like superfamily protein)

Multi-process regulation > circadian clock system > morning element regulation > activation factor (TCP20) (1):
TCP20

Multi-process regulation > circadian clock system > morning element regulation > repression factor (CHE) (2):
AT5G23280 TCP11

Multi-process regulation > circadian clock system > morning element regulation > repression factor (TZP) (1):
- TZP (zinc knuckle (CCHC-type) family protein)
